Organism: Petunia axillaris
Source: MapMan bin assignment (PLAZA 5.0)

Genes assigned to this bin (2):
- Peaxi162Scf00038g00126
- Peaxi162Scf00207g01136

MapMan bin: Vesicle trafficking > endocytic trafficking > ESCRT-mediated sorting > ESCRT-III complex > associated component VPS46/CHMP1
Identifier: 22.4.1.3.5
Parent bin: Vesicle trafficking > endocytic trafficking > ESCRT-mediated sorting > ESCRT-III complex
